Pathway: Valine, leucine and isoleucine biosynthesis - Phyllostomus discolor (pale spear-nosed bat)
KEGG pathway pdic00290
Organism: Phyllostomus discolor (pale spear-nosed bat) (Eukaryotes > Animals > Mammals > Chiroptera)
The steps and any description are KEGG's general ones. This genome's genes are matched to them by orthology.
Class: Metabolism > Amino acid metabolism

Reactions:
* 3-Methyl-2-oxobutanoic acid => L-Valine. L-Valine + 2-Oxoglutarate <=> 3-Methyl-2-oxobutanoic acid + L-Glutamate (R01214, EC 2.6.1.42). Catalysed by branched-chain amino acid aminotransferase: BCAT2 (114510975), BCAT1 (114513393).
* (S)-3-Methyl-2-oxopentanoic acid => L-Isoleucine. L-Isoleucine + 2-Oxoglutarate <=> (S)-3-Methyl-2-oxopentanoic acid + L-Glutamate (R02199, EC 2.6.1.42). Catalysed by branched-chain amino acid aminotransferase: BCAT2, BCAT1.
* L-Threonine => 2-Oxobutanoate. L-Threonine <=> 2-Oxobutanoate + Ammonia (R00996, EC 4.3.1.19). Catalysed by L-serine/L-threonine ammonia-lyase: SDS (114509909), SDSL (114509935).
* L-Leucine <=> 4-Methyl-2-oxopentanoate. L-Leucine + 2-Oxoglutarate <=> 4-Methyl-2-oxopentanoate + L-Glutamate (R01090, EC 2.6.1.42). Catalysed by branched-chain amino acid aminotransferase: BCAT2, BCAT1.
